CoA synthesis in Lelliottia amnigena
Subsystem of Lelliottia_amnigena_S28_bc28_testmultiplegenomes (TheMEMOLab/SalmonMicrobialGenomeAtlas_SMGA), a genome-scale metabolic model of Lelliottia amnigena. It holds 12 reactions and 10 genes.

1. 3-methyl-2-oxobutanoate hydroxymethyltransferase (MOHMT), EC 2.1.2.11
   3-methyl-2-oxobutanoate + H2O + 5,10-Methylenetetrahydrofolate -> 2-Dehydropantoate + 5,6,7,8-Tetrahydrofolate  (cytosol)
   Genes: Lelliottia_amnigena_S28_bc28__testmultiplegenomes.RAST.CDS.1524

2. 2 dehydropantoate 2 reductase (DPRr)
   2-Dehydropantoate + H+ + NADPH <-> NADP+ + (R)-Pantoate  (cytosol)
   Genes: Lelliottia_amnigena_S28_bc28__testmultiplegenomes.RAST.CDS.1346 or Lelliottia_amnigena_S28_bc28__testmultiplegenomes.RAST.CDS.4430

3. pantothenate synthase (PANTS), EC 6.3.2.1
   beta-alanine + ATP + (R)-Pantoate -> AMP + H+ + (R)-Pantothenate + Diphosphate  (cytosol)
   Genes: Lelliottia_amnigena_S28_bc28__testmultiplegenomes.RAST.CDS.1525

4. Pantothenate Kinase (PNTK), EC 2.7.1.33
   ATP + (R)-Pantothenate -> D-4-Phosphopantothenate + ADP + H+  (cytosol)
   Genes: Lelliottia_amnigena_S28_bc28__testmultiplegenomes.RAST.CDS.2077

5. Phosphopantothenate-Cysteine Ligase (PPNCL3), EC 6.3.2, 6.3.2.5
   D-4-Phosphopantothenate + ATP + L-cysteine -> N-((R)-4-Phosphopantothenoyl)-L-cysteine + AMP + H+ + Diphosphate  (cytosol)
   Genes: Lelliottia_amnigena_S28_bc28__testmultiplegenomes.RAST.CDS.2177

6. Phosphopantothenoylcysteine Decarboxylase (PPCDC), EC 4.1.1.36
   N-((R)-4-Phosphopantothenoyl)-L-cysteine + H+ -> CO2 + Pantetheine 4-phosphate  (cytosol)
   Genes: Lelliottia_amnigena_S28_bc28__testmultiplegenomes.RAST.CDS.2177

7. Phosphopantetheine Adenylyltransferase (Ec 2.7.7.3) (PTPAT)
   ATP + H+ + Pantetheine 4-phosphate -> Dephospho-CoA + Diphosphate  (cytosol)
   Genes: Lelliottia_amnigena_S28_bc28__testmultiplegenomes.RAST.CDS.2172

8. Dephospho Coenzyme A Kinase (DPCOAK), EC 2.7.1.24
   ATP + Dephospho-CoA -> ADP + CoA + H+  (cytosol)
   Genes: Lelliottia_amnigena_S28_bc28__testmultiplegenomes.RAST.CDS.1564

9. ATP:Pantothenate 4-Phosphotransferase (r0578)
   ATP + pantetheine <-> ADP + H+ + Pantetheine 4-phosphate  (cytosol)
   Genes: Lelliottia_amnigena_S28_bc28__testmultiplegenomes.RAST.CDS.2077

10. (R)-4-Phosphopantothenate:L-Cysteine Ligase Ec:6.3.2.5 (r0671)
   D-4-Phosphopantothenate + CTP + L-cysteine -> N-((R)-4-Phosphopantothenoyl)-L-cysteine + CMP + H+ + Diphosphate  (cytosol)
   Genes: Lelliottia_amnigena_S28_bc28__testmultiplegenomes.RAST.CDS.2177

11. acyl-carrier protein synthase (ACPS1), EC 2.7.8.7
   apoprotein + CoA -> acyl carrier protein + H+ + adenosine 3,5-bismonophosphate(4-)  (cytosol)
   Genes: Lelliottia_amnigena_S28_bc28__testmultiplegenomes.RAST.CDS.3572

12. [acyl-carrier-protein] phosphodiesterase (ACPpds), EC 3.1.4.14
   acyl carrier protein + H2O -> apoprotein + H+ + Pantetheine 4-phosphate  (cytosol)
   Genes: Lelliottia_amnigena_S28_bc28__testmultiplegenomes.RAST.CDS.1367

Genes: Lelliottia_amnigena_S28_bc28__testmultiplegenomes.RAST.CDS.3572, Lelliottia_amnigena_S28_bc28__testmultiplegenomes.RAST.CDS.1367, Lelliottia_amnigena_S28_bc28__testmultiplegenomes.RAST.CDS.1564, Lelliottia_amnigena_S28_bc28__testmultiplegenomes.RAST.CDS.1346, Lelliottia_amnigena_S28_bc28__testmultiplegenomes.RAST.CDS.4430, Lelliottia_amnigena_S28_bc28__testmultiplegenomes.RAST.CDS.1524, Lelliottia_amnigena_S28_bc28__testmultiplegenomes.RAST.CDS.1525, Lelliottia_amnigena_S28_bc28__testmultiplegenomes.RAST.CDS.2077, Lelliottia_amnigena_S28_bc28__testmultiplegenomes.RAST.CDS.2177, Lelliottia_amnigena_S28_bc28__testmultiplegenomes.RAST.CDS.2172